Vesicle trafficking > post-Golgi trafficking > coat protein recruiting > ARF-GTPase activation > class II ARF-GAP protein
Coffea canephora, MapMan bin assignment (PLAZA 5.0)

Identifier: 22.3.2.3.2
Parent bin: Vesicle trafficking > post-Golgi trafficking > coat protein recruiting > ARF-GTPase activation

Genes assigned to this bin (5):
- Cc05_g12650
- Cc06_g02870
- Cc02_g12560
- Cc04_g08570
- Cc08_g02800
